Pentose phosphate pathway in Lactobacillus crustorum MN047
Subsystem of EMBL GEMs Lactobacillus crustorum MN047, a genome-scale metabolic model of Lactobacillus crustorum MN047. It holds 6 reactions and 7 genes.
The model file names no subsystems; reactions are grouped by the subsystem or pathway that their identifiers have in BiGG, VMH, KEGG or MetaCyc, so a group may be only a fragment of its pathway.

1. Glucose 6-phosphate dehydrogenase (G6PDH2r), EC 1.1.1.49
   D-Glucose 6-phosphate + NADP+ ⇌ 6-phospho-D-glucono-1,5-lactone + H+ + NADPH  (cytosol)
   Genes: WP_075887455.1

2. 6-phosphogluconolactonase (PGL), EC 3.1.1.31
   6-phospho-D-glucono-1,5-lactone + H2O → 6-Phospho-D-gluconate + H+  (cytosol)
   Genes: WP_075887914.1

3. Phosphogluconate dehydrogenase (GND), EC 1.1.1.44
   6-Phospho-D-gluconate + NADP+ → CO2 + NADPH + D-Ribulose 5-phosphate  (cytosol)
   Genes: WP_057867880.1 or WP_075887852.1

4. Ribulose 5-phosphate 3-epimerase (RPE), EC 5.1.3.1
   D-Ribulose 5-phosphate ⇌ D-Xylulose 5-phosphate  (cytosol)
   Genes: WP_057867963.1

5. Ribose-5-phosphate isomerase (RPI), EC 5.3.1.6
   Alpha-D-Ribose 5-phosphate ⇌ D-Ribulose 5-phosphate  (cytosol)
   Genes: WP_075887430.1

6. Glucose 6 phosphate isomerase (G6PI), EC 5.3.1.9
   D-Glucose 6-phosphate ⇌ Beta D glucose 6 phosphate  (cytosol)
   Genes: WP_057866538.1